Organism: Nocardia neocaledoniensis. Proteins placed by automatic annotation (unreviewed entries).

Member: coproporphyrin ferrochelatase (EC 4.99.1.9). Genes: cpfC (DFR69_101155, A0A317NZR8)
  Fe-coproporphyrin III + 2 H(+) = coproporphyrin III + Fe(2+) [RHEA:49572]

Pathway: protoheme biosynthesis (porphyrin-containing compound metabolism) in Nocardia neocaledoniensis.
